# ABHD16A
Organism: Homo sapiens

Predicted complexes listed under this subunit:
1. ABHD16A, SCNN1D [hu.MAP2]
2. SLC31A2, ABHD16A [hu.MAP3]
3. ABHD16A, SCNN1D, MTFR2 [hu.MAP2]
4. SLC31A2, ABHD16A, CMTM5 [hu.MAP3]